Inorganic Ion Transport and Metabolism in Acidaminococcus timonensis Marseille P2764
Subsystem of EMBL GEMs Acidaminococcus timonensis Marseille P2764, a genome-scale metabolic model of Acidaminococcus timonensis Marseille P2764. It holds 14 reactions and 6 genes.
The model file names no subsystems; reactions are grouped by the subsystem or pathway that their identifiers have in BiGG, VMH, KEGG or MetaCyc, so a group may be only a fragment of its pathway.

- Cadmium [periplasm] => Cadmium [cytosol]. Cadmium (+2) transport in via permease (no H+), no gene assigned.
- H+ [cytosol] + 2 Chloride [periplasm] => 2 Chloride [cytosol] + H+ [periplasm]. Chloride transport out via proton antiport (2:1) (periplasm), encoded by BQ5462_RS10480.
- Cu2+ [periplasm] => Cu2+ [cytosol]. Copper transport in via permease (no H+), no gene assigned.
- Ethanesulfonate + Reduced FMN + O2 => Acetaldehyde + FMN + H+ + H2O + Sulfite in the cytosol. FMNH2-dependent monooxygenase (ethanesulfonate), no gene assigned.
- H+ [periplasm] + Potassium [periplasm] => H+ [cytosol] + Potassium [cytosol]. Potassium transport in via proton symport (periplasm), encoded by trkA.
- ATP [cytosol] + H2O [cytosol] + Magnesium [periplasm] => ADP [cytosol] + H+ [cytosol] + Magnesium [cytosol] + Phosphate [cytosol]. Magnesium (Mg+2) ABC transporter (ubtake, periplasm) (EC 3.6.3.2), encoded by BQ5462_RS05405 or mgtA or mgtE.
- Ammonium [periplasm] <=> Ammonium [cytosol]. Ammonia reversible transport (periplasm), spontaneous (no gene).
- ATP [cytosol] + H2O [cytosol] + Salmochelin-S4-Fe-III [periplasm] => ADP [cytosol] + H+ [cytosol] + Phosphate [cytosol] + Salmochelin-S4-Fe-III [cytosol]. Salmochelin S4 Fe III transport via ABC system periplasm, no gene assigned.
- Reduced FMN + 2 Salmochelin-S4-Fe-III => 2 Fe2+ + FMN + 2 H+ + 2 Salmochelin-S4 in the cytosol. Salmochelin S4 Fe III reduction Fe III unloading, no gene assigned.
- H+ [periplasm] + Salmochelin-S4 [periplasm] => H+ [cytosol] + Salmochelin-S4 [extracellular space]. Salmochelin S4 transport secretion periplasm, no gene assigned.
- H+ [periplasm] + Sulfate [periplasm] => H+ [cytosol] + Sulfate [cytosol]. Sulfate transport in via proton symport (periplasm to cytoplasm), no gene assigned.
- ATP [cytosol] + H2O [cytosol] + Zinc [cytosol] => ADP [cytosol] + H+ [cytosol] + Phosphate [cytosol] + Zinc [periplasm]. Zinc (Zn+2) ABC transporter, efflux (periplasm) (EC 3.6.3.5), encoded by BQ5462_RS08365.
- ATP [cytosol] + H2O [cytosol] + Nickel [cytosol] => ADP [cytosol] + H+ [cytosol] + Phosphate [cytosol] + Nickel [periplasm]. Nickle (Ni+2) ABC transporter (periplasm) (EC 3.6.3.24), no gene assigned.
- ATP [cytosol] + H2O [cytosol] + Nickel [periplasm] => ADP [cytosol] + H+ [cytosol] + Nickel [cytosol] + Phosphate [cytosol]. Nickel transport via ABC system (uptake, periplasm) (EC 3.6.3.24), encoded by mgtA.